Nitrate reduction (assimilation) in Candidatus Macondimonas diazotrophica

Class: Nitrogen metabolism. Proteins placed by automatic annotation (unreviewed entries).

Other members. Genes: E4680_02375 (A0A4Z0FDP7)
